Bile acid biosynthesis in Thinocorus orbignyianus

Class: Lipid metabolism. Proteins placed by automatic annotation (unreviewed entries).

Other members. Genes: Cyp7a1 (THIORB_R07161, A0A7L1Y1W3)
